Organism: Marchantia polymorpha
Source: MapMan bin assignment (PLAZA 5.0)

Genes assigned to this bin (1):
- Mapoly0048s0088

MapMan bin: RNA processing > pre-mRNA splicing > U2-type-intron-specific major spliceosome > U1 small nuclear ribonucleoprotein particle (snRNP) > accessory protein activities > pre-mRNA-processing protein (PRP40C)
Identifier: 16.2.1.1.5.5
Parent bin: RNA processing > pre-mRNA splicing > U2-type-intron-specific major spliceosome > U1 small nuclear ribonucleoprotein particle (snRNP) > accessory protein activities
